Organism: Galemys pyrenaicus. Proteins placed by automatic annotation (unreviewed entries).

Member: deoxyhypusine monooxygenase (EC 1.14.99.29). Genes: DOHH (J0S82_005941, A0A8J6ACS4)
  [eIF5A protein]-deoxyhypusine + AH2 + O2 = [eIF5A protein]-hypusine + A + H2O [RHEA:14101]

Pathway: eIF5A hypusination (protein modification) in Galemys pyrenaicus.
